Pathway: Flagellar assembly - Parasphingorhabdus cellanae
KEGG pathway parj02040
Organism: Parasphingorhabdus cellanae (Prokaryotes > Bacteria > Alphaproteobacteria > Parasphingorhabdus)
The steps and any description are KEGG's general ones. This genome's genes are matched to them by orthology.
Only part of this genome's gene assignments is listed here.
Class: Cellular Processes > Cell motility

[Genes]
flgB (J4G78_02530): flagellar basal-body rod protein FlgB [K02387]
flgB (J4G78_14700): flagellar basal-body rod protein FlgB [K02387]
flgC (J4G78_02535): flagellar basal-body rod protein FlgC [K02388]
flgC (J4G78_14695): flagellar basal-body rod protein FlgC [K02388]
flgF (J4G78_02550): flagellar basal-body rod protein FlgF [K02391]
flgF (J4G78_14680): flagellar basal-body rod protein FlgF [K02391]
flgG (J4G78_02555): flagellar basal-body rod protein FlgG [K02392]
flgG (J4G78_14675): flagellar basal-body rod protein FlgG [K02392]
J4G78_02560: flagellar basal body L-ring protein FlgH [K02393]
J4G78_14670: flagellar basal body L-ring protein FlgH [K02393]
J4G78_02570: rod-binding protein [K02395]
flgK (J4G78_02575): flagellar hook-associated protein 1 [K02396]
flgK (J4G78_14655): flagellar hook-associated protein 1 [K02396]
flgM (J4G78_02510): flagellar biosynthesis anti-sigma factor FlgM [K02398]
flhA (J4G78_02500): flagellar biosynthesis protein FlhA [K02400]
flhA (J4G78_14735): flagellar biosynthesis protein FlhA [K02400]
J4G78_02415: flagellar biosynthesis protein FlhB [K02401]
J4G78_14825: flagellar biosynthesis protein FlhB [K02401]
fliD (J4G78_02410): flagellar hook-associated protein 2 [K02407]
fliD (J4G78_14830): flagellar hook-associated protein 2 [K02407]
fliE (J4G78_02485): flagellar hook-basal body complex protein FliE [K02408]
fliE (J4G78_14755): flagellar hook-basal body complex protein FliE [K02408]
fliF (J4G78_02480): flagellar M-ring protein FliF [K02409]
fliF (J4G78_14760): flagellar M-ring protein FliF [K02409]
J4G78_02470: hypothetical protein [K02411]
J4G78_14770: hypothetical protein [K02411]
J4G78_02465: FliI/YscN family ATPase [K02412; EC 7.4.2.8]
J4G78_14775: FliI/YscN family ATPase [K02412; EC 7.4.2.8]
fliN (J4G78_02440): flagellar motor switch protein FliN [K02417]
fliN (J4G78_14800): flagellar motor switch protein FliN [K02417]
fliO (J4G78_00525): flagellar biosynthetic protein FliO [K02418]
J4G78_02435: flagellar biosynthetic protein FliO [K02418]
J4G78_14805: FliO/MopB family protein [K02418]
fliP (J4G78_02430): flagellar type III secretion system pore protein FliP [K02419]
fliP (J4G78_14810): flagellar type III secretion system pore protein FliP [K02419]
fliQ (J4G78_02425): flagellar type III secretion system protein FliQ [K02420]
fliQ (J4G78_14815): flagellar biosynthesis protein FliQ [K02420]
fliR (J4G78_02420): flagellar biosynthetic protein FliR [K02421]
fliR (J4G78_14820): flagellar biosynthetic protein FliR [K02421]
rpoD (J4G78_00710): RNA polymerase primary sigma factor [K03086]
rpoN (J4G78_11080): RNA polymerase sigma-54 factor [K03092]
